KDO(2)-lipid A biosynthesis in Inhella crocodyli

Class: Glycolipid biosynthesis. Proteins placed by automatic annotation (unreviewed entries).

Other members. Genes: acpP (EOD73_06215, A0A437LT11)
